One subsystem of Tetrapisispora_blattae (Yeast-Species-GEMs, models), a genome-scale metabolic model of Henningerozyma blattae: 32 reactions and 34 genes.

- citrate <=> cis-aconitate + H2O in the cytoplasm. citrate to cis-aconitate(3-), cytoplasmic (EC 4.2.1.3), encoded by ACO1.
- cis-aconitate + H2O <=> isocitrate in the cytoplasm. cis-aconitate(3-) to isocitrate (EC 4.2.1.3), encoded by ACO1.
- isocitrate + NADP(+) <=> 2-oxoglutarate + CO2 + NADPH in the cytoplasm. isocitrate dehydrogenase (NADP) (EC 1.1.1.42), encoded by IDP2.
- fumarate + H2O <=> (S)-malate in the cytoplasm. fumarase, cytoplasmic (EC 4.2.1.2), encoded by FUM1.
- (S)-malate + NAD <=> H+ + NADH + oxaloacetate in the cytoplasm. malate dehydrogenase, cytoplasmic (EC 1.1.1.37), encoded by MDH2.
- ATP + oxaloacetate => ADP + CO2 + phosphoenolpyruvate in the cytoplasm. phosphoenolpyruvate carboxykinase (EC 4.1.1.49), encoded by PCK1.
- L-glycine + NAD + THF => 5,10-methylenetetrahydrofolate + ammonium + CO2 + NADH in the mitochondrion. glycine cleavage system (EC 1.4.4.2, 1.8.1.4, 2.1.2.10), encoded by GCV3 and GCV1 and LPD1 and GCV2.
- isocitrate + NADP(+) => 2-oxoglutarate + CO2 + NADPH in the peroxisome. isocitrate dehydrogenase (NADP+), peroxisomal (EC 1.1.1.42), encoded by IDP3.
- ATP + CoA + itaconate <=> ADP + itaconyl-CoA + phosphate in the mitochondrion. itaconate-CoA ligase (ADP-forming) (EC 6.2.1.5), encoded by LSC2 and LSC1.
- (S)-malate + NAD <=> H+ + NADH + oxaloacetate in the peroxisome. malate dehydrogenase, peroxisomal (EC 1.1.1.37), encoded by MDH3.
- acetyl-CoA + H2O + oxaloacetate => citrate + CoA + H+ in the peroxisome. citrate synthase, peroxisomal (EC 2.3.3.16), encoded by CIT2.
- ATP + bicarbonate + pyruvate => ADP + H+ + oxaloacetate + phosphate in the cytoplasm. pyruvate carboxylase (EC 6.4.1.1), encoded by PYC2 or PYC1.
- CoA + NAD + pyruvate => acetyl-CoA + CO2 + NADH in the mitochondrion. pyruvate dehydrogenase (EC 1.2.4.1, 1.8.1.4, 2.3.1.12), encoded by PDB1 and PDA1 and LPD1 and PDX1 and LAT1.
- acetyl-CoA + H2O + oxaloacetate => citrate + CoA + H+ in the mitochondrion. citrate synthase (EC 2.3.3.1), encoded by CIT1 or CIT3.
- citrate <=> cis-aconitate + H2O in the mitochondrion. citrate to cis-aconitate(3-) (EC 4.2.1.3), encoded by ACO1.
- cis-aconitate + H2O <=> isocitrate in the mitochondrion. cis-aconitate(3-) to isocitrate (EC 4.2.1.3), encoded by ACO1.
- isocitrate + NAD => 2-oxoglutarate + CO2 + NADH in the mitochondrion. isocitrate dehydrogenase (NAD+) (EC 1.1.1.41), encoded by IDH1 and IDH2.
- 2-oxoglutarate + H+ + lipoamide => CO2 + S(8)-succinyldihydrolipoamide in the mitochondrion. oxoglutarate dehydrogenase (lipoamide) (EC 1.2.4.2, 1.8.1.4, 2.3.1.61), encoded by KGD2 and LPD1 and KGD1.
- CoA + S(8)-succinyldihydrolipoamide => dihydrolipoamide + succinyl-CoA in the mitochondrion. oxoglutarate dehydrogenase (dihydrolipoamide S-succinyltransferase) (EC 1.2.4.2, 1.8.1.4, 2.3.1.61), encoded by KGD2 and LPD1 and KGD1.
- dihydrolipoamide + NAD => H+ + lipoamide + NADH in the mitochondrion. glycine-cleavage complex (lipoamide) (EC 1.2.4.2, 1.4.4.2, 1.8.1.4, 2.1.2.10, 2.3.1.61), encoded by (GCV3 and GCV1 and LPD1 and GCV2) or (KGD2 and LPD1 and KGD1).
- H+ + L-glycine + lipoamide => CO2 + S(8)-aminomethyldihydrolipoamide in the mitochondrion. glycine-cleavage complex (lipoamide) (EC 1.4.4.2, 1.8.1.4, 2.1.2.10), encoded by GCV3 and GCV1 and LPD1 and GCV2.
- S(8)-aminomethyldihydrolipoamide + THF => 5,10-methylenetetrahydrofolate + ammonium + dihydrolipoamide in the mitochondrion. glycine-cleavage system (lipoamide) (EC 1.4.4.2, 1.8.1.4, 2.1.2.10), encoded by GCV3 and GCV1 and LPD1 and GCV2.
- ADP + phosphate + succinyl-CoA => ATP + CoA + succinate in the mitochondrion. succinate-CoA ligase (ADP-forming) (EC 6.2.1.5), encoded by LSC2 and LSC1.
- succinate + ubiquinone-6 <=> fumarate + ubiquinol-6 in the mitochondrion. succinate dehydrogenase (ubiquinone-6) (EC 1.3.5.1), encoded by (SDH4 and YJL045W and SDH3 and SDH2) or (SDH4 and SDH3 and SDH1 and SDH2) or (SHH4 and YJL045W and SDH3 and SDH2).
- fumarate + H2O <=> (S)-malate in the mitochondrion. fumarase (EC 4.2.1.2), encoded by FUM1.
- (S)-malate + NAD <=> H+ + NADH + oxaloacetate in the mitochondrion. malate dehydrogenase (EC 1.1.1.37), encoded by MDH1.
- H2O + oxaloacetate + propionyl-CoA => 2-methylcitrate + CoA + H+ in the mitochondrion. 2-methylcitrate synthase (EC 2.3.3.1), encoded by CIT3.
- isocitrate + NADP(+) => 2-oxoglutarate + CO2 + NADPH in the mitochondrion. isocitrate dehydrogenase (EC 1.1.1.42), encoded by IDP1.
- 5,10-methenyl-THF + H2O => 5-formyltetrahydrofolic acid + H+ in the mitochondrion. tetrahydrofolate aminomethyltransferase (EC 1.4.4.2, 1.8.1.4, 2.1.2.10), encoded by GCV3 and GCV1 and LPD1 and GCV2.
- H+ + L-glycine + lipoylprotein => CO2 + S(8)-aminomethyldihydrolipoylprotein in the mitochondrion. glycine-cleavage complex (lipoylprotein) (EC 1.4.4.2, 1.8.1.4, 2.1.2.10), encoded by GCV3 and GCV1 and LPD1 and GCV2.
- S(8)-aminomethyldihydrolipoylprotein + THF => 5,10-methylenetetrahydrofolate + ammonium + dihydrolipoylprotein in the mitochondrion. glycine-cleavage complex (lipoylprotein) (EC 1.4.4.2, 1.8.1.4, 2.1.2.10), encoded by GCV3 and GCV1 and LPD1 and GCV2.
- dihydrolipoylprotein + NAD => H+ + lipoylprotein + NADH in the mitochondrion. glycine-cleavage complex (lipoylprotein) (EC 1.4.4.2, 1.8.1.4, 2.1.2.10), encoded by GCV3 and GCV1 and LPD1 and GCV2.

Subsystem: Citrate cycle (TCA cycle)